# Integrated stress response (ISR) signaling pathway - Klebsiella pneumoniae subsp. pneumoniae KPNIH30
KEGG pathway kpw04156
Organism: Klebsiella pneumoniae subsp. pneumoniae KPNIH30 (Prokaryotes > Bacteria > Enterobacteria > Klebsiella)
Genes are placed on KEGG's reference pathway by orthology. The organism may not use every step.
Class: Cellular Processes > Cell growth and death

## Genes
KPNIH30_06165: heat shock protein 90 [K04079]
KPNIH30_07840: tRNA-Met [K14230]
KPNIH30_07860: tRNA-Met [K14230]
KPNIH30_21340: tRNA-Met [K14230]
KPNIH30_21345: tRNA-Met [K14230]
KPNIH30_21350: tRNA-Met [K14230]
KPNIH30_23205: tRNA-Met [K14230]
KPNIH30_23760: tRNA-Met [K14230]
dnaK (KPNIH30_03880): molecular chaperone DnaK [K04043]
groEL (KPNIH30_02070): molecular chaperone GroEL [K04077; EC 5.6.1.7]
KPNIH30_16395: transporter [K07232; EC 4.3.2.7]
